A KEGG organism pathway
Organism: Phyllostomus discolor (pale spear-nosed bat) (Eukaryotes > Animals > Mammals > Chiroptera)
The steps and any description are KEGG's general ones. This genome's genes are matched to them by orthology.

## Reactions
* cis-4-Hydroxy-D-proline => 1-Pyrroline-4-hydroxy-2-carboxylate. cis-4-Hydroxy-D-proline + Oxygen <=> 1-Pyrroline-4-hydroxy-2-carboxylate + Hydrogen peroxide (R04221, EC 1.4.3.3). Catalysed by D-amino-acid oxidase: DAO (114510022).
* D-Ornithine => 5-Amino-2-oxopentanoic acid. D-Ornithine + H2O + Oxygen <=> 5-Amino-2-oxopentanoic acid + Ammonia + Hydrogen peroxide (R02457, EC 1.4.3.3). Catalysed by D-amino-acid oxidase: DAO.
* D-Arginine => 5-Guanidino-2-oxopentanoate. D-Arginine + H2O + Oxygen <=> 5-Guanidino-2-oxopentanoate + Ammonia + Hydrogen peroxide (R02923, EC 1.4.3.3). Catalysed by D-amino-acid oxidase: DAO.
* D-Aspartate => Oxaloacetate. D-Aspartate + H2O + Oxygen <=> Oxaloacetate + Ammonia + Hydrogen peroxide (R00359, EC 1.4.3.1). Catalysed by D-aspartate oxidase: DDO (114494672).
* D-Glutamine => D-Glutamate. D-Glutamine + H2O <=> D-Glutamate + Ammonia (R01579, EC 3.5.1.2). Catalysed by glutaminase: GLS (114494738), GLS2 (114513497).
* D-Glutamate => 5-Oxo-D-proline. D-Glutamate <=> 5-Oxo-D-proline + H2O (R01583, EC 4.2.1.48). Catalysed by D-glutamate cyclase: DGLUCY (114492950).
* L-Serine <=> D-Serine (R00589, EC 5.1.1.18). Catalysed by serine racemase: SRR (114502285).
* D-Proline => 1-Pyrroline-2-carboxylate. D-Proline + Oxygen <=> 1-Pyrroline-2-carboxylate + Hydrogen peroxide (R02894, EC 1.4.3.3). Catalysed by D-amino-acid oxidase: DAO.

This pathway is D-Amino acid metabolism - Phyllostomus discolor (pale spear-nosed bat).
KEGG pathway pdic00470
Class: Metabolism > Metabolism of other amino acids
